Organism: Prunus avium. Proteins placed by automatic annotation (unreviewed entries).

Sub-pathway: acetoacetate from (S)-3-hydroxy-3-methylglutaryl-CoA
Step 1 of 1: hydroxymethylglutaryl-CoA lyase (EC 4.1.3.4). Genes: LOC110751707 (A0A6P5RSQ7), LOC110756517 (A0A6P5SIP0)
  (3S)-3-hydroxy-3-methylglutaryl-CoA = acetoacetate + acetyl-CoA [RHEA:24404]

Pathway: (S)-3-hydroxy-3-methylglutaryl-CoA degradation (metabolic intermediate metabolism) in Prunus avium.
